L-homocysteine biosynthesis in Geodermatophilus aquaeductus

Class: Amino-acid biosynthesis. Proteins placed by automatic annotation (unreviewed entries).

Sub-pathway: L-homocysteine from S-adenosyl-L-homocysteine
Step 1 of 1: adenosylhomocysteinase (EC 3.13.2.1). Genes: ahcY (SAMN06273567_105386, A0A521EPZ8)
  S-adenosyl-L-homocysteine + H2O = L-homocysteine + adenosine [RHEA:21708]
